Spermidine biosynthesis in Xanthomonas theicola

Class: Amine and polyamine biosynthesis. Proteins placed by automatic annotation (unreviewed entries).

Sub-pathway: spermidine from putrescine
Step 1 of 1: spermidine synthase (EC 2.5.1.16). Genes: speE (XthCFBP4691_14770, A0A2S6ZCM9)
  S-adenosyl 3-(methylsulfanyl)propylamine + putrescine = S-methyl-5'-thioadenosine + spermidine + H(+) [RHEA:12721]
